Protein translocation > mitochondrion
Oropetium thomaeum, MapMan bin assignment (PLAZA 5.0)

Identifier: 23.2
Parent bin: Protein translocation
Child terms with annotated genes: Protein translocation > mitochondrion > outer mitochondrion membrane TOM translocation system (8); Protein translocation > mitochondrion > outer mitochondrion membrane SAM insertion system (3); Protein translocation > mitochondrion > inner mitochondrion membrane TIM translocation system (17); Protein translocation > mitochondrion > inner mitochondrion membrane TIM22 insertion system (9); Protein translocation > mitochondrion > inner mitochondrion membrane presequence-dependent insertion system (2)

Protein translocation > mitochondrion > outer mitochondrion membrane TOM translocation system (8):
Ot_Chr1_gn31369, Ot_Chr3_g19532, Ot_Chr3_gn33785, Ot_Chr3_gn34154, Ot_Chr3_gn34234, Ot_Chr4_g01186, Ot_Chr4_g08440, Ot_Chr4_gn35590

Protein translocation > mitochondrion > outer mitochondrion membrane SAM insertion system (3):
Ot_Chr5_gn36088, Ot_Chr2_g17404, Ot_Chr2_gn32842

Protein translocation > mitochondrion > inner mitochondrion membrane TIM translocation system (17):
Ot_Chr4_g00723, Ot_Chr2_gn32293, Ot_Chr7_g10503, Ot_Chr4_g07749, Ot_Chr5_g03536, Ot_Chr9_g02309, Ot_Chr1_g19237, Ot_Chr4_gn34878, Ot_Chr1_g21167, Ot_Chr3_g10008, Ot_Chr9_g13752, Ot_Chr1_g19853, Ot_Chr3_g12597, Ot_Chr3_g07165, Ot_Chr3_g07371, Ot_Chr1_gn30922, Ot_Chr7_g16777

Protein translocation > mitochondrion > inner mitochondrion membrane TIM22 insertion system (9):
Ot_Chr2_g11043, Ot_Chr4_g01031, Ot_Un149_g28207, Ot_Chr5_g15307, Ot_Chr4_gn35647, Ot_Chr7_gn37674, Ot_Chr1_g21123, Ot_Chr10_g21808, Ot_Chr9_g14664

Protein translocation > mitochondrion > inner mitochondrion membrane presequence-dependent insertion system (2):
Ot_Chr1_g21652, Ot_Chr4_g21365
